Terpenoid backbone biosynthesis - Bacillus glycinifermentans
KEGG pathway bgy00900
Organism: Bacillus glycinifermentans (Prokaryotes > Bacteria > Bacilli > Bacillus)
Genes are placed on KEGG's reference pathway by orthology. The organism may not use every step.
Class: Metabolism > Metabolism of terpenoids and polyketides

Terpenoids, also known as isoprenoids, are a large class of natural products consisting of isoprene (C5) units. There are two biosynthetic pathways, the mevalonate pathway and the non-mevalonate pathway or the MEP/DOXP pathway, for the terpenoid building blocks: isopentenyl diphosphate (IPP) and dimethylallyl diphosphate (DMAPP). The action of prenyltransferases then generates higher-order building blocks: geranyl diphosphate (GPP), farsenyl diphosphate (FPP), and geranylgeranyl diphosphate (GGPP), which are the precursors of monoterpenoids (C10), sesquiterpenoids (C15), and diterpenoids (C20), respectively. Condensation of these building blocks gives rise to the precursors of sterols (C30) and carotenoids (C40). The MEP/DOXP pathway is absent in higher animals and fungi, but in green plants the MEP/DOXP and mevalonate pathways co-exist in separate cellular compartments. The MEP/DOXP pathway, operating in the plastids, is responsible for the formation of essential oil monoterpenes and linalyl acetate, some sesquiterpenes, diterpenes, and carotenoids and phytol. The mevalonate pathway, operating in the cytosol, gives rise to triterpenes, sterols, and most sesquiterpenes.

C5 isoprenoid biosynthesis, non-mevalonate pathway (module M00096, complete in this genome)
1. D-Glyceraldehyde 3-phosphate + Pyruvate <=> 1-Deoxy-D-xylulose 5-phosphate. Pyruvate + D-Glyceraldehyde 3-phosphate <=> 1-Deoxy-D-xylulose 5-phosphate + CO2 (R05636, EC 2.2.1.7). Catalysed by 1-deoxy-D-xylulose-5-phosphate synthase: dxs (BGLY_2875).
2. 1-Deoxy-D-xylulose 5-phosphate => 2-C-Methyl-D-erythritol 4-phosphate. 2-C-Methyl-D-erythritol 4-phosphate + NADP+ <=> 1-Deoxy-D-xylulose 5-phosphate + NADPH + H+ (R05688, EC 1.1.1.267). Catalysed by 1-deoxy-D-xylulose-5-phosphate reductoisomerase: dxr (BGLY_1870).
3. 2-C-Methyl-D-erythritol 4-phosphate => 4-(Cytidine 5'-diphospho)-2-C-methyl-D-erythritol. 2-C-Methyl-D-erythritol 4-phosphate + CTP <=> 4-(Cytidine 5'-diphospho)-2-C-methyl-D-erythritol + Diphosphate (R05633, EC 2.7.7.60). Catalysed by 2-C-methyl-D-erythritol 4-phosphate cytidylyltransferase: ispD (BGLY_0098).
4. 4-(Cytidine 5'-diphospho)-2-C-methyl-D-erythritol => 2-Phospho-4-(cytidine 5'-diphospho)-2-C-methyl-D-erythritol. 4-(Cytidine 5'-diphospho)-2-C-methyl-D-erythritol + ATP <=> 2-Phospho-4-(cytidine 5'-diphospho)-2-C-methyl-D-erythritol + ADP (R05634, EC 2.7.1.148). Catalysed by 4-diphosphocytidyl-2-C-methyl-D-erythritol kinase: ispE (BGLY_0053).
5. 2-Phospho-4-(cytidine 5'-diphospho)-2-C-methyl-D-erythritol => 2-C-Methyl-D-erythritol 2,4-cyclodiphosphate. 2-Phospho-4-(cytidine 5'-diphospho)-2-C-methyl-D-erythritol <=> 2-C-Methyl-D-erythritol 2,4-cyclodiphosphate + CMP (R05637, EC 4.6.1.12). Catalysed by 2-C-methyl-D-erythritol 2,4-cyclodiphosphate synthase: ispF (BGLY_0099).
6. 2-C-Methyl-D-erythritol 2,4-cyclodiphosphate => 1-Hydroxy-2-methyl-2-butenyl 4-diphosphate. 2-C-Methyl-D-erythritol 2,4-cyclodiphosphate + 2 Reduced ferredoxin <=> 1-Hydroxy-2-methyl-2-butenyl 4-diphosphate + H2O + 2 Oxidized ferredoxin (R08689, EC 1.17.7.1). Catalysed by (E)-4-hydroxy-3-methylbut-2-enyl-diphosphate synthase: ispG (BGLY_2957). Alternatively: 1-Hydroxy-2-methyl-2-butenyl 4-diphosphate + H2O + Oxidized flavodoxin <=> 2-C-Methyl-D-erythritol 2,4-cyclodiphosphate + Reduced flavodoxin (R10859, EC 1.17.7.3). Catalysed by (E)-4-hydroxy-3-methylbut-2-enyl-diphosphate synthase: ispG.
7. 1-Hydroxy-2-methyl-2-butenyl 4-diphosphate => Isopentenyl diphosphate. 1-Hydroxy-2-methyl-2-butenyl 4-diphosphate + 2 Reduced ferredoxin + 2 H+ <=> Isopentenyl diphosphate + 2 Oxidized ferredoxin + H2O (R05884, EC 1.17.7.4). Catalysed by 4-hydroxy-3-methylbut-2-en-1-yl diphosphate reductase: ispH (BGLY_2968).
8. Isopentenyl diphosphate <=> Dimethylallyl diphosphate (R01123, EC 5.3.3.2). Catalysed by isopentenyl-diphosphate Delta-isomerase: BGLY_2698.

C10-C20 isoprenoid biosynthesis, bacteria (module M00364, complete in this genome)
1. Dimethylallyl diphosphate + Isopentenyl diphosphate => Geranyl diphosphate. Dimethylallyl diphosphate + Isopentenyl diphosphate <=> Diphosphate + Geranyl diphosphate (R01658, EC 2.5.1.1). Catalysed by geranylgeranyl diphosphate synthase, type II: ispAB (BGLY_2876).
2. Geranyl diphosphate + Isopentenyl diphosphate => trans,trans-Farnesyl diphosphate. Geranyl diphosphate + Isopentenyl diphosphate <=> Diphosphate + trans,trans-Farnesyl diphosphate (R02003, EC 2.5.1.10). Catalysed by geranylgeranyl diphosphate synthase, type II: ispAB.
3. trans,trans-Farnesyl diphosphate + Isopentenyl diphosphate => Geranylgeranyl diphosphate. trans,trans-Farnesyl diphosphate + Isopentenyl diphosphate <=> Diphosphate + Geranylgeranyl diphosphate (R02061, EC 2.5.1.29). Catalysed by geranylgeranyl diphosphate synthase, type II: ispAB.

Further reactions
  Acetyl-CoA <=> Acetoacetyl-CoA. 2 Acetyl-CoA <=> CoA + Acetoacetyl-CoA (R00238, EC 2.3.1.9). Catalysed by acetyl-CoA C-acetyltransferase: mmgA (BGLY_4373).
  trans-Anhydromevalonate 5-phosphate => Isopentenyl phosphate. trans-Anhydromevalonate 5-phosphate <=> Isopentenyl phosphate + CO2 (R12895, EC 4.1.1.126). Catalysed by flavin prenyltransferase: yclB (BGLY_0440).
  1-Hydroxy-2-methyl-2-butenyl 4-diphosphate => Dimethylallyl diphosphate. Dimethylallyl diphosphate + 2 Oxidized ferredoxin + H2O <=> 1-Hydroxy-2-methyl-2-butenyl 4-diphosphate + 2 Reduced ferredoxin + 2 H+ (R08210, EC 1.17.7.4). Catalysed by 4-hydroxy-3-methylbut-2-en-1-yl diphosphate reductase: ispH.
  trans,trans-Farnesyl diphosphate => di-trans,poly-cis-Undecaprenyl diphosphate. trans,trans-Farnesyl diphosphate + 8 Isopentenyl diphosphate <=> di-trans,poly-cis-Undecaprenyl diphosphate + 8 Diphosphate (R06447, EC 2.5.1.31). Catalysed by undecaprenyl diphosphate synthase: uppS (BGLY_1868).
  trans,trans-Farnesyl diphosphate => all-trans-Heptaprenyl diphosphate. trans,trans-Farnesyl diphosphate + 4 Isopentenyl diphosphate <=> all-trans-Heptaprenyl diphosphate + 4 Diphosphate (R09247, EC 2.5.1.30). Catalysed by heptaprenyl diphosphate synthase component 1: hepS (BGLY_2686); heptaprenyl diphosphate synthase component 2: hepT (BGLY_2684).

Compounds on the reference map, across all species
Pyruvate; Acetyl-CoA; D-Glyceraldehyde 3-phosphate; Isopentenyl diphosphate; Dimethylallyl diphosphate; Acetoacetyl-CoA; Geranyl diphosphate; Geranylgeranyl diphosphate; (S)-3-Hydroxy-3-methylglutaryl-CoA; (R)-Mevalonate; trans,trans-Farnesyl diphosphate; (R)-5-Phosphomevalonate; (2E,6E)-Farnesol; (R)-5-Diphosphomevalonate; all-trans-Hexaprenyl diphosphate; cis-1,4-Polyisoprene; 2-trans,6-trans-Farnesal; all-trans-Nonaprenyl diphosphate; all-trans-Octaprenyl diphosphate; all-trans-Heptaprenyl diphosphate; all-trans-Pentaprenyl diphosphate; Protein C-terminal S-farnesyl-L-cysteine; di-trans,poly-cis-Undecaprenyl diphosphate; Protein C-terminal S-farnesyl-L-cysteine methyl ester; Phytyl diphosphate; ditrans,polycis-Polyprenyl diphosphate; Polyprenol; 2-C-Methyl-D-erythritol 4-phosphate; 4-(Cytidine 5'-diphospho)-2-C-methyl-D-erythritol; 2-Phospho-4-(cytidine 5'-diphospho)-2-C-methyl-D-erythritol; 1-Deoxy-D-xylulose 5-phosphate; 2-C-Methyl-D-erythritol 2,4-cyclodiphosphate; 1-Hydroxy-2-methyl-2-butenyl 4-diphosphate; Isoprene; 2-cis,6-trans-Farnesyl diphosphate; all-trans-Decaprenyl diphosphate; trans,octacis-Decaprenyl diphosphate; Farnesylcysteine; 2-cis,6-cis-Farnesyl diphosphate; tritrans,heptacis-Undecaprenyl diphosphate; trans,polycis-Polyprenyl diphosphate; S-Farnesyl protein; trans,trans-Farnesyl phosphate; Isopentenyl phosphate; (R)-Mevalonate 3-phosphate; (R)-Mevalonate 3,5-bisphosphate; trans-Anhydromevalonate 5-phosphate

Modules complete in this genome
  C10-C20 isoprenoid biosynthesis, bacteria (M00364)
  C5 isoprenoid biosynthesis, non-mevalonate pathway (M00096)

Related pathways
  Glycolysis / Gluconeogenesis; Ubiquinone and other terpenoid-quinone biosynthesis; Cysteine and methionine metabolism
